EMBL GEMs Paenibacillus apiarius NRRL B 23460: Valine, leucine, and isoleucine metabolism
Organism: Paenibacillus apiarius NRRL B 23460
17 reactions and 17 genes.
The model file names no subsystems; reactions are grouped by the subsystem or pathway that their identifiers have in BiGG, VMH, KEGG or MetaCyc, so a group may be only a fragment of its pathway.

reaction | equation | compartment | EC | gene rule | PMID
3HBCOAHL: 3-hydroxyisobutyryl-CoA hydrolase | H2O + (S)-3-Hydroxyisobutyryl-CoA => CoA + H+ + 3-Hydroxy-2-methylpropanoate | cytosol | 3.1.2.4 | - | -
ACLS: Acetolactate synthase | H+ + 2 Pyruvate => (S)-2-Acetolactate + CO2 | cytosol | 2.2.1.6 | WP_087433909.1 or (WP_087432264.1 and WP_087433319.1) or (ilvB [WP_087433318_1] and WP_087433319.1) | -
KARA1: Ketol-acid reductoisomerase (2,3-dihydroxy-3-methylbutanoate) | (R)-2,3-Dihydroxy-3-methylbutanoate + NADP+ <=> (S)-2-Acetolactate + H+ + NADPH | cytosol | 1.1.1.86 | ilvC [WP_087433320_1] | -
ACOADH2: Acyl CoA dehydrogenase  isobutyryl CoA | O2 + 2 Isobutyryl-CoA => 2 H2O + 2 2-Methylprop-2-enoyl-CoA | cytosol | 1.3.99.2 | WP_087432754.1 or WP_087433493.1 or WP_087434128.1 | -
DHAD1: Dihydroxy-acid dehydratase (2,3-dihydroxy-3-methylbutanoate) | (R)-2,3-Dihydroxy-3-methylbutanoate => 3-Methyl-2-oxobutanoate + H2O | cytosol | 4.2.1.9 | ilvD [WP_087432448_1] | -
IPPS: 2-isopropylmalate synthase | 3-Methyl-2-oxobutanoate + Acetyl-CoA + H2O => 3-Carboxy-3-hydroxy-4-methylpentanoate + CoA + H+ | cytosol | 2.3.3.13 | WP_087433321.1 or WP_087434903.1 or WP_087435782.1 | -
IPPMIb: 2-isopropylmalate hydratase | 2-Isopropylmaleate + H2O <=> 3-Carboxy-3-hydroxy-4-methylpentanoate | cytosol | 4.2.1.33 | WP_087435447.1 and WP_087435448.1 | -
VALTA: Valine transaminase | 2-Oxoglutarate + L-Valine <=> 3-Methyl-2-oxobutanoate + L-Glutamate | cytosol | 2.6.1.6 | ilvE [WP_087436118_1] | -
ILETA: Isoleucine transaminase | 2-Oxoglutarate + L-Isoleucine <=> (S)-3-Methyl-2-oxopentanoate + L-Glutamate | cytosol | 2.6.1.42 | ilvE [WP_087436118_1] | -
LEUTA: Leucine transaminase | 2-Oxoglutarate + L-Leucine <=> 4-Methyl-2-oxopentanoate + L-Glutamate | cytosol | 2.6.1.67 | ilvE [WP_087436118_1] | -
IPMD: 3-isopropylmalate dehydrogenase | 3-Carboxy-2-hydroxy-4-methylpentanoate + NAD+ => 3-Carboxy-4-methyl-2-oxopentanoate + H+ + NADH | cytosol | 1.1.1.85 | WP_087433359.1 | -
OMCDC: 2-Oxo-4-methyl-3-carboxypentanoate decarboxylation | 3-Carboxy-4-methyl-2-oxopentanoate + H+ => 4-Methyl-2-oxopentanoate + CO2 | cytosol | 1.1.1.85 | none (spontaneous) | -
IPPMIa: 3-isopropylmalate dehydratase | 3-Carboxy-2-hydroxy-4-methylpentanoate <=> 2-Isopropylmaleate + H2O | cytosol | 4.2.1.33 | WP_087435447.1 and WP_087435448.1 | -
THRD_L: L-threonine deaminase | L-Threonine => 2-Oxobutanoate + Ammonium | cytosol | 4.3.1.19 | WP_087433892.1 | -
ACHBS: 2-aceto-2-hydroxybutanoate synthase | 2-Oxobutanoate + H+ + Pyruvate => (S)-2-Aceto-2-hydroxybutanoate + CO2 | cytosol | 2.2.1.6 | WP_087433909.1 or (WP_087432264.1 and WP_087433319.1) or (ilvB [WP_087433318_1] and WP_087433319.1) | -
KARA2: Ketol-acid reductoisomerase (2-Acetolactate) | (S)-2-Aceto-2-hydroxybutanoate + H+ + NADPH <=> (R)-2,3-Dihydroxy-3-methylpentanoate + NADP+ | cytosol | 1.1.1.86 | ilvC [WP_087433320_1] | -
DHAD2: Dihydroxy-acid dehydratase (2,3-dihydroxy-3-methylpentanoate) | (R)-2,3-Dihydroxy-3-methylpentanoate => (S)-3-Methyl-2-oxopentanoate + H2O | cytosol | 4.2.1.9 | ilvD [WP_087432448_1] | -

Genes: WP_087433909.1, WP_087432264.1, WP_087433319.1, ilvB, WP_087432754.1, WP_087433493.1, WP_087434128.1, ilvD, ilvE, WP_087433359.1, WP_087435447.1, WP_087435448.1, WP_087433321.1, WP_087434903.1, WP_087435782.1, ilvC, WP_087433892.1